# Glycosphingolipid biosynthesis - lacto and neolacto series - Schistocerca gregaria (desert locust)
KEGG pathway sgre00601
Organism: Schistocerca gregaria (desert locust) (Eukaryotes > Animals > Insects > other Insecta)
The steps and any description are KEGG's general ones. This genome's genes are matched to them by orthology.
Class: Metabolism > Glycan biosynthesis and metabolism

Reactions:
- Lc3Cer => Lc4Cer. UDP-D-galactose + Lc3Cer <=> UDP + Lc4Cer (R06006, EC 2.4.1.86). Catalysed by beta-1,3-galactosyltransferase 1: 126297804.
- Paragloboside => IV4Gala-nLc4-Cer. UDP-D-galactose + Paragloboside <=> UDP + IV4Gala-nLc4-Cer (R11375, EC 2.4.1.228). Catalysed by lactosylceramide 4-alpha-galactosyltransferase: 126337023.
